Organism: Setaria italica

Inferred computationally, by protein orthology, from the curated rice pathway; names of forms and residue numbers follow that pathway's proteins.

Steps in order:

Step 1: homoserine kinase
Inputs: homoserine + ATP
Outputs: O-phospho-L-homoserine + ADP
Compartment: plastid stroma
Catalysed by: LOC101761148 [cytosol], homoserine kinase activity (EC 2.7.1.39)
Where:
  homoserine = L-homoserine
Follows, from another pathway: homoserine dehydrogenase
Next: step 2

Step 2: threonine synthase
Inputs: O-phospho-L-homoserine + H2O
Outputs: Pi + L-Thr
Compartment: cytosol
Catalysed by: threonine synthase, threonine synthase activity (EC 4.2.3.1)
Where:
  L-Thr = L-threonine zwitterion
  threonine synthase = any of LOC101779753, SETIT_024134mg

Members (3): LOC101761148, LOC101779753, SETIT_024134mg

Name of the pathway: Threonine biosynthesis from homoserine
Plant Reactome R-SIT-1119262; GO: L-threonine biosynthetic process (GO:0009088)

Parent pathway: Amino acid biosynthesis